One subsystem of EMBL GEMs Arenibacter nanhaiticus CGMCC 1 8863, a genome-scale metabolic model of Arenibacter nanhaiticus CGMCC 1 8863: 35 reactions and 18 genes.
The model file names no subsystems; reactions are grouped by the subsystem or pathway that their identifiers have in BiGG, VMH, KEGG or MetaCyc, so a group may be only a fragment of its pathway.

1. 4 aminobutyrate reversible transport in via proton symport
   4-Aminobutanoate [extracellular space] + H+ [extracellular space] <-> 4-Aminobutanoate [cytosol] + H+ [cytosol]

2. Acetaldehyde reversible transport
   Acetaldehyde [extracellular space] <-> Acetaldehyde [cytosol]
   Genes: none (spontaneous)

3. L alanine reversible transport via proton symport
   L-Alanine [extracellular space] + H+ [extracellular space] <-> L-Alanine [cytosol] + H+ [cytosol]
   Genes: WP_072764733.1

4. Alanine-Sodium symporter
   L-Alanine [extracellular space] + Sodium [extracellular space] -> L-Alanine [cytosol] + Sodium [cytosol]
   Genes: WP_072762813.1 or WP_072764733.1

5. D arabinose reversible transport
   D Arabinose [extracellular space] <-> D Arabinose [cytosol]

6. L arganine reversible transport via proton symport
   L-Arginine [extracellular space] + H+ [extracellular space] -> L-Arginine [cytosol] + H+ [cytosol]
   Genes: WP_084668549.1

7. Choline transport via proton symport
   Choline [extracellular space] + H+ [extracellular space] <-> Choline [cytosol] + H+ [cytosol]
   Genes: WP_072763620.1

8. CO2 transporter via diffusion
   CO2 [extracellular space] <-> CO2 [cytosol]
   Genes: none (spontaneous)

9. Deoxyadenosine transport in via proton symport
   Deoxyadenosine [extracellular space] + H+ [extracellular space] -> Deoxyadenosine [cytosol] + H+ [cytosol]
   Genes: WP_072764584.1

10. Deoxycytidine transport in via proton symport
   Deoxycytidine [extracellular space] + H+ [extracellular space] -> Deoxycytidine [cytosol] + H+ [cytosol]
   Genes: WP_072764584.1

11. Deoxyuridine transport in via proton symport
   Deoxyuridine [extracellular space] + H+ [extracellular space] -> Deoxyuridine [cytosol] + H+ [cytosol]
   Genes: WP_072764584.1

12. Ethanolamine transport via diffusion  extracellular
   Ethanolamine [extracellular space] <-> Ethanolamine [cytosol]

13. L-fucose transport via proton symport
   L-Fucose [extracellular space] + H+ [extracellular space] <-> L-Fucose [cytosol] + H+ [cytosol]
   Genes: WP_072763165.1

14. Glyceraldehyde facilitated diffusion
   D-Glyceraldehyde [extracellular space] <-> D-Glyceraldehyde [cytosol]
   Genes: WP_072764763.1

15. Glycolate transport via proton symport, reversible
   Glycolate [extracellular space] + H+ [extracellular space] <-> Glycolate [cytosol] + H+ [cytosol]

16. Glycerol transport via channel
   Glycerol [cytosol] <-> Glycerol [extracellular space]
   Genes: WP_072764763.1

17. Glycine reversible transport via proton symport
   Glycine [extracellular space] + H+ [extracellular space] <-> Glycine [cytosol] + H+ [cytosol]
   Genes: WP_072764733.1

18. Glutathione transport
   Reduced glutathione [extracellular space] -> Reduced glutathione [cytosol]

19. H2O transport via diffusion
   H2O [extracellular space] <-> H2O [cytosol]
   Genes: none (spontaneous)

20. H2St
   Hydrogen sulfide [extracellular space] <-> Hydrogen sulfide [cytosol]
   Genes: none (spontaneous)

21. Hypoxanthine transport
   Hypoxanthine [extracellular space] <-> Hypoxanthine [cytosol]

22. Potassium reversible transport  via proton symport
   H+ [extracellular space] + Potassium [extracellular space] -> H+ [cytosol] + Potassium [cytosol]
   Genes: WP_072764532.1 or WP_072764548.1

23. Lactose transport via proton symport
   H+ [extracellular space] + Lactose [extracellular space] <-> H+ [cytosol] + Lactose [cytosol]

24. Sodium proton antiporter  HNA is 11
   Sodium [cytosol] + H+ [extracellular space] -> H+ [cytosol] + Sodium [extracellular space]
   Genes: WP_072764102.1 or WP_072764124.1 or WP_072765425.1 or WP_072765703.1

25. Ammonia reversible transport
   Ammonium [extracellular space] <-> Ammonium [cytosol]
   Genes: none (spontaneous)

26. NMN permease
   NMN [extracellular space] -> NMN [cytosol]
   Genes: WP_072763320.1

27. NO transport (diffusion)
   Nitric oxide [extracellular space] <-> Nitric oxide [cytosol]

28. O2 transport  diffusion
   O2 [extracellular space] <-> O2 [cytosol]
   Genes: none (spontaneous)

29. Pantothenate sodium symporter
   Sodium [extracellular space] + (R)-Pantothenate [extracellular space] <-> Sodium [cytosol] + (R)-Pantothenate [cytosol]
   Genes: WP_072764308.1

30. L proline reversible transport via proton symport
   H+ [extracellular space] + L-Proline [extracellular space] <-> H+ [cytosol] + L-Proline [cytosol]
   Genes: WP_072763287.1 or WP_072765751.1

31. Putrescine/ornithine antiporter
   Ornithine [cytosol] + Putrescine [extracellular space] <-> Putrescine [cytosol] + Ornithine [extracellular space]

32. SO4t4 2
   2 Sodium [extracellular space] + Sulfate [extracellular space] -> 2 Sodium [cytosol] + Sulfate [cytosol]
   Genes: WP_072764126.1

33. Urea transport via facilitate diffusion
   Urea [extracellular space] <-> Urea [cytosol]
   Genes: WP_072764763.1

34. Uridine transport in via proton symport
   H+ [extracellular space] + Uridine [extracellular space] -> H+ [cytosol] + Uridine [cytosol]
   Genes: WP_072764584.1

35. Xanthine reversible transport
   Xanthine [extracellular space] <-> Xanthine [cytosol]

Genes: WP_072764733.1, WP_072762813.1, WP_084668549.1, WP_072763620.1, WP_072764584.1, WP_072763165.1, WP_072764763.1, WP_072764532.1, WP_072764548.1, WP_072764102.1, WP_072764124.1, WP_072765425.1, WP_072765703.1, WP_072763320.1, WP_072764308.1, WP_072763287.1, WP_072765751.1, WP_072764126.1

Subsystem: Transport, extracellular